# Efferocytosis - Phenylobacterium parvum
KEGG pathway phb04148
Organism: Phenylobacterium parvum (Prokaryotes > Bacteria > Alphaproteobacteria > Phenylobacterium)
The steps and any description are KEGG's general ones. This genome's genes are matched to them by orthology.
Only part of this genome's gene assignments is listed here.
Class: Cellular Processes > Transport and catabolism

Genes
- petA (HYN04_03355): ubiquinol-cytochrome c reductase iron-sulfur subunit [K00411; EC 7.1.1.8]
